MapMan bin: DNA damage response > homologous recombination repair (HR) > single-strand annealing (SSA) pathway > protein factor (RAD51B)
Species: Oryza brachyantha
Database: MapMan bin assignment (PLAZA 5.0)
Identifier: 14.3.8.1
Parent bin: DNA damage response > homologous recombination repair (HR) > single-strand annealing (SSA) pathway

Genes assigned to this bin (1):
- OB05G11560
